Organism: Marchantia polymorpha
Source: MapMan bin assignment (MapMan store resource 538)

Genes assigned to this bin (1):
- mapoly0032s0004

MapMan bin: Cell division > cell cycle organisation > cell cycle control > CYCLIN regulatory protein activities > regulatory protein (CYL1)
Identifier: 13.2.1.1.10
Parent bin: Cell division > cell cycle organisation > cell cycle control > CYCLIN regulatory protein activities
